Organism: Microbacterium lacticum. Proteins placed by automatic annotation (unreviewed entries).

Sub-pathway: isopentenyl diphosphate from 1-deoxy-D-xylulose 5-phosphate
Step 1 of 6: 1-deoxy-D-xylulose-5-phosphate reductoisomerase (EC 1.1.1.267). Genes: dxr (FHX68_2454, A0A4Y3ULD8)
  2-C-methyl-D-erythritol 4-phosphate + NADP(+) = 1-deoxy-D-xylulose 5-phosphate + NADPH + H(+) [RHEA:13717]
Step 3 of 6: 4-(cytidine 5'-diphospho)-2-C-methyl-D-erythritol kinase (EC 2.7.1.148). Genes: ispE (FHX68_1127, A0A543L0Z5)
  4-CDP-2-C-methyl-D-erythritol + ATP = 4-CDP-2-C-methyl-D-erythritol 2-phosphate + ADP + H(+) [RHEA:18437]
Step 4 of 6: 2-C-methyl-D-erythritol 2,4-cyclodiphosphate synthase (EC 4.6.1.12); 2-C-methyl-D-erythritol 4-phosphate cytidylyltransferase (EC 2.7.7.60). Genes: ispDF (FHX68_1304, A0A4Y3UNZ3)
  4-CDP-2-C-methyl-D-erythritol 2-phosphate = 2-C-methyl-D-erythritol 2,4-cyclic diphosphate + CMP [RHEA:23864]
  2-C-methyl-D-erythritol 4-phosphate + CTP + H(+) = 4-CDP-2-C-methyl-D-erythritol + diphosphate [RHEA:13429]
Step 5 of 6: (E)-4-hydroxy-3-methylbut-2-enyl-diphosphate synthase (flavodoxin) (EC 1.17.7.3). Genes: ispG (FHX68_2462, A0A543KJ71)
  (2E)-4-hydroxy-3-methylbut-2-enyl diphosphate + oxidized [flavodoxin] + H2O + 2 H(+) = 2-C-methyl-D-erythritol 2,4-cyclic diphosphate + reduced [flavodoxin] [RHEA:43604]
Step 6 of 6: 4-hydroxy-3-methylbut-2-enyl diphosphate reductase (EC 1.17.7.4). Genes: ispH (FHX68_1028, A0A4Y3UJQ3)
  isopentenyl diphosphate + 2 oxidized [2Fe-2S]-[ferredoxin] + H2O = (2E)-4-hydroxy-3-methylbut-2-enyl diphosphate + 2 reduced [2Fe-2S]-[ferredoxin] + 2 H(+) [RHEA:24488]
  dimethylallyl diphosphate + 2 oxidized [2Fe-2S]-[ferredoxin] + H2O = (2E)-4-hydroxy-3-methylbut-2-enyl diphosphate + 2 reduced [2Fe-2S]-[ferredoxin] + 2 H(+) [RHEA:24825]

Pathway: isopentenyl diphosphate biosynthesis via DXP pathway (isoprenoid biosynthesis) in Microbacterium lacticum.
